Organism: Populus trichocarpa
Source: MapMan bin assignment (PLAZA 5.0)

Geranylgeranyl reductase (3):
LOC7484745, LOC7460095, LOC18098056

MapMan bin: Coenzyme metabolism > chlorophyll metabolism > chlorophyll biosynthesis > de novo phytyl-diphosphate biosynthesis
Identifier: 7.13.1.8
Parent bin: Coenzyme metabolism > chlorophyll metabolism > chlorophyll biosynthesis
Child terms with annotated genes: Coenzyme metabolism > chlorophyll metabolism > chlorophyll biosynthesis > de novo phytyl-diphosphate biosynthesis > geranylgeranyl reductase (CHLP) (3)
